# Pinene, camphor and geraniol degradation - Altererythrobacter arenosus
KEGG pathway altc00907
Organism: Altererythrobacter arenosus (Prokaryotes > Bacteria > Alphaproteobacteria > Altererythrobacter)
Genes are placed on KEGG's reference pathway by orthology. The organism may not use every step.
Only part of this genome's gene assignments is listed here.
Class: Metabolism > Metabolism of terpenoids and polyketides

## Reactions
* 7-Methyl-3-oxo-6-octenoyl-CoA => 5-Methylhex-4-enoyl-CoA. 7-Methyl-3-oxo-6-octenoyl-CoA + CoA <=> 5-Methylhex-4-enoyl-CoA + Acetyl-CoA (R08091, EC 2.3.1.16). Catalysed by acetyl-CoA acyltransferase: P7228_05280.
* 5-Methyl-3-oxo-4-hexenoyl-CoA => 3-Methylcrotonyl-CoA. 5-Methyl-3-oxo-4-hexenoyl-CoA + CoA <=> 3-Methylcrotonyl-CoA + Acetyl-CoA (R08095, EC 2.3.1.16). Catalysed by acetyl-CoA acyltransferase: P7228_05280.
